integrin mediated signaling pathway
Canis lupus familiaris, Rat Genome Database Pathway Ontology annotations

Integrins signal bi-directionally across the plasma membrane and provide an example of mechanotransduction. Inside-out signaling modulates their interaction with ligands to regulate cell adhesion and ECM organization. Ligand binding initiates and shapes many signaling events and links to the cytoskeleton. Via protein clustering and ECM organization integrins synergize with and/or modulate various growth factor pathways. Integrin signaling regulates multiple processes including gene expression, cell proliferation, differentiation and survival.

Identifier: PW:0000286
Parent terms: is a cell adhesion signaling pathway; is a mechanotransduction pathway
Child terms with annotated genes: altered integrin mediated signaling pathway (6)
Evidence codes: ISO sequence orthology

Genes annotated directly (50):
- APBB1IP (amyloid beta precursor protein binding family B member 1 interacting protein): ISO PMID:18363565
- FABP3 (fatty acid binding protein 3): ISO PMID:23719537
- FBLIM1 (filamin binding LIM protein 1): ISO PMID:23860236
- FERMT1 (FERM domain containing kindlin 1): ISO PMID:23860236
- FERMT2 (FERM domain containing kindlin 2): ISO PMID:23860236
- FERMT3 (FERM domain containing kindlin 3): ISO PMID:23860236
- FLNA (filamin A): ISO PMID:23719537
- FLNB (filamin B): ISO PMID:23719537
- FLNC (filamin C): ISO PMID:23719537
- ILK (integrin linked kinase): ISO PMID:12629168; ISO PMID:16493410
- ILKAP (ILK associated serine/threonine phosphatase): ISO PMID:16493410
- ITGA1 (integrin subunit alpha 1): ISO PMID:17543136
- ITGA10 (integrin subunit alpha 10): ISO PMID:12297042
- ITGA11 (integrin subunit alpha 11): ISO PMID:12297042
- ITGA2 (integrin subunit alpha 2): ISO PMID:12941079; ISO PMID:17543136
- ITGA2B (integrin subunit alpha 2b): ISO PMID:17543136
- ITGA3 (integrin subunit alpha 3): ISO PMID:12297042
- ITGA4 (integrin subunit alpha 4): ISO PMID:11782963; ISO PMID:17543136
- ITGA5 (integrin subunit alpha 5): ISO PMID:12821041; ISO PMID:17543136
- ITGA6 (integrin subunit alpha 6): ISO PMID:12297042
- ITGA7 (integrin subunit alpha 7): ISO PMID:1315319; ISO PMID:17543136
- ITGA8 (integrin subunit alpha 8): ISO PMID:17543136; ISO PMID:9054500
- ITGA9 (integrin subunit alpha 9): ISO PMID:12297042
- ITGAD (integrin subunit alpha D): ISO PMID:12297042
- ITGAE (integrin subunit alpha E): ISO PMID:17543136; ISO PMID:9394838
- ITGAL (integrin subunit alpha L): ISO PMID:17543136
- ITGAM (integrin subunit alpha M): ISO PMID:17543136; ISO PMID:34630381
- ITGAV (integrin subunit alpha V): ISO PMID:12297042; ISO PMID:12639933
- ITGAX (integrin subunit alpha X): ISO PMID:17543136
- ITGB1 (integrin subunit beta 1): ISO PMID:12639933; ISO PMID:17543136
- ITGB1BP1 (integrin subunit beta 1 binding protein 1): ISO PMID:23719537; ISO PMID:23860236
- ITGB2 (integrin subunit beta 2): ISO PMID:12297042
- ITGB3 (integrin subunit beta 3): ISO PMID:12639933; ISO PMID:17543136
- ITGB4 (integrin subunit beta 4): ISO PMID:17543136; ISO PMID:8026337
- ITGB5 (integrin subunit beta 5): ISO PMID:17543136
- ITGB6 (integrin subunit beta 6): ISO PMID:17543136
- ITGB7 (integrin subunit beta 7): ISO PMID:17543136; ISO PMID:9233649
- ITGB8 (integrin subunit beta 8): ISO PMID:12297042
- KRIT1 (KRIT1 ankyrin repeat containing): ISO PMID:23719537
- LIMS1 (LIM zinc finger domain containing 1): ISO PMID:16493410
- LIMS2 (LIM zinc finger domain containing 2): ISO PMID:16493410
- NCK2 (NCK adaptor protein 2): ISO PMID:16493410
- PARVA (parvin alpha): ISO PMID:16493410
- PARVB (parvin beta): ISO PMID:16493410
- PARVG (parvin gamma): ISO PMID:16493410
- PTK2 (protein tyrosine kinase 2): ISO PMID:15108811
- PXN (paxillin): ISO PMID:16493410
- SHARPIN (SHANK associated RH domain interactor): ISO PMID:23719537; ISO PMID:23860236
- TLN1 (talin 1): ISO PMID:18363565
- TLN2 (talin 2): ISO PMID:23860236
